Propanoate metabolism in Lelliottia amnigena
Subsystem of Lelliottia_amnigena_S22_bc22_testmultiplegenomes (TheMEMOLab/SalmonMicrobialGenomeAtlas_SMGA), a genome-scale metabolic model of Lelliottia amnigena. It holds 8 reactions and 18 genes.
The model file names no subsystems; reactions are grouped by the subsystem or pathway that their identifiers have in BiGG, VMH, KEGG or MetaCyc, so a group may be only a fragment of its pathway.

- CoA + Propinol adenylate -> H+ + AMP + Propanoyl-CoA in the cytosol. Propionyladenylate CoA propionyltransferase (EC 6.2.1.1, 6.2.1.17), encoded by Lelliottia_amnigena_S22_bc22__testmultiplegenomes.RAST.CDS.2031.
- Phosphate + Propanoyl-CoA <-> CoA + Propanoyl phosphate in the cytosol. propanoyl CoA phosphate propanoyltransferase (EC 2.3.1.-, 2.3.1.222, 2.3.1.8), encoded by Lelliottia_amnigena_S22_bc22__testmultiplegenomes.RAST.CDS.3878.
- ATP + Propionate (n-C3:0) <-> ADP + Propanoyl phosphate in the cytosol. ATP propanoate phosphotransferase (EC 2.7.2.1, 2.7.2.15), encoded by Lelliottia_amnigena_S22_bc22__testmultiplegenomes.RAST.CDS.3036.
- CoA + 2-Oxobutanoate <-> Formate + Propanoyl-CoA in the cytosol. propanoyl CoA formate C propanoyltransferase (EC 2.3.1.-, 2.3.1.54), encoded by (Lelliottia_amnigena_S22_bc22__testmultiplegenomes.RAST.CDS.939 or Lelliottia_amnigena_S22_bc22__testmultiplegenomes.RAST.CDS.3037 or Lelliottia_amnigena_S22_bc22__testmultiplegenomes.RAST.CDS.847) or Lelliottia_amnigena_S22_bc22__testmultiplegenomes.RAST.CDS.3037.
- Dihydroxyacetone phosphate -> Phosphate + Methylglyoxal in the cytosol. glycerone phosphate phosphate lyase methylglyoxal forming (EC 4.2.3.3), encoded by Lelliottia_amnigena_S22_bc22__testmultiplegenomes.RAST.CDS.777.
- H+ + NADPH + Methylglyoxal <-> NADP+ + Acetol cytosol in the cytosol. R02528 (EC 1.1.1.-), encoded by Lelliottia_amnigena_S22_bc22__testmultiplegenomes.RAST.CDS.3155 or Lelliottia_amnigena_S22_bc22__testmultiplegenomes.RAST.CDS.3156.
- H+ + NADH + Propanal <-> NAD+ + 1-Propanol in the cytosol. Propane 1 3 diol NAD plus 1 oxidoreductase (EC 1.1.1.1, 1.1.1.202), encoded by Lelliottia_amnigena_S22_bc22__testmultiplegenomes.RAST.CDS.4536 or Lelliottia_amnigena_S22_bc22__testmultiplegenomes.RAST.CDS.4537 or Lelliottia_amnigena_S22_bc22__testmultiplegenomes.RAST.CDS.2179 or Lelliottia_amnigena_S22_bc22__testmultiplegenomes.RAST.CDS.461 or Lelliottia_amnigena_S22_bc22__testmultiplegenomes.RAST.CDS.460 or Lelliottia_amnigena_S22_bc22__testmultiplegenomes.RAST.CDS.2933.
- Methylisocitrate <-> H2O + Cis-2-Methylaconitate in the cytosol. 2S 3R 3 Hydroxybutane 1 2 3 tricarboxylate hydro lyase (EC 4.2.1.99), encoded by Lelliottia_amnigena_S22_bc22__testmultiplegenomes.RAST.CDS.1576 or Lelliottia_amnigena_S22_bc22__testmultiplegenomes.RAST.CDS.4650 or Lelliottia_amnigena_S22_bc22__testmultiplegenomes.RAST.CDS.4648.

Genes: Lelliottia_amnigena_S22_bc22__testmultiplegenomes.RAST.CDS.3878, Lelliottia_amnigena_S22_bc22__testmultiplegenomes.RAST.CDS.2031, Lelliottia_amnigena_S22_bc22__testmultiplegenomes.RAST.CDS.777, Lelliottia_amnigena_S22_bc22__testmultiplegenomes.RAST.CDS.3036, Lelliottia_amnigena_S22_bc22__testmultiplegenomes.RAST.CDS.4536, Lelliottia_amnigena_S22_bc22__testmultiplegenomes.RAST.CDS.4537, Lelliottia_amnigena_S22_bc22__testmultiplegenomes.RAST.CDS.2179, Lelliottia_amnigena_S22_bc22__testmultiplegenomes.RAST.CDS.461, Lelliottia_amnigena_S22_bc22__testmultiplegenomes.RAST.CDS.460, Lelliottia_amnigena_S22_bc22__testmultiplegenomes.RAST.CDS.2933, Lelliottia_amnigena_S22_bc22__testmultiplegenomes.RAST.CDS.3155, Lelliottia_amnigena_S22_bc22__testmultiplegenomes.RAST.CDS.3156, Lelliottia_amnigena_S22_bc22__testmultiplegenomes.RAST.CDS.1576, Lelliottia_amnigena_S22_bc22__testmultiplegenomes.RAST.CDS.4650, Lelliottia_amnigena_S22_bc22__testmultiplegenomes.RAST.CDS.4648, Lelliottia_amnigena_S22_bc22__testmultiplegenomes.RAST.CDS.939, Lelliottia_amnigena_S22_bc22__testmultiplegenomes.RAST.CDS.3037, Lelliottia_amnigena_S22_bc22__testmultiplegenomes.RAST.CDS.847